# Basal cell carcinoma - Macrotis lagotis (bilby)
KEGG pathway mlao05217
Organism: Macrotis lagotis (bilby) (Eukaryotes > Animals > Mammals > other Metatheria)
Genes are placed on KEGG's reference pathway by orthology. The organism may not use every step.
Only part of this genome's gene assignments is listed here.
Class: Human Diseases > Cancer: specific types

Cancer of the skin is the most common cancer in Caucasians and basal cell carcinomas (BCC) account for 90% of all skin cancers. The vast majority of BCC cases are sporadic, though there is a rare familial syndrome basal cell nevus syndrome (BCNS, or Gorlin syndrome) that predisposes to development of BCC. In addition, there is strong epidemiological and genetic evidence that demonstrates UV exposure as a risk factor of prime importance. The development of basal cell carcinoma is associated with constitutive activation of sonic hedgehog signaling. The mutations in SMOH, PTCH1, and SHH in BCCs result in continuous activation of target genes. At a cellular level, sonic hedgehog signaling promotes cell proliferation. Mutations in TP53 are also found with high frequency (>50%) in sporadic BCC.

Interactions and regulation (reference wiring, genes placed by orthology):
SHH inhibits PTCH1.
TP53 has lost its interaction with CDKN1A, GADD45G/GADD45B/GADD45A, BAX, BAK1, DDB2 and POLK.
SMO activates SUFU.
SUFU has lost its interaction with GLI1/GLI3.
GLI1/GLI3 induces expression of BMP2/BMP4/141519912 [BMP2], HHIP, GLI1, PTCH1/PTCH2 and WNT2B group (WNT2B, WNT2, WNT4, WNT5B, WNT6, WNT7A, WNT9A, WNT9B, WNT10A, WNT10B, WNT11, WNT1).
WNT2B group activates FZD2 group (FZD2, FZD3, FZD4, FZD5, FZD8, FZD6, FZD9, FZD10, 141494042 [FZD1_7], 141494043 [FZD1_7]).
FZD2 group activates DVL3/DVL1/DVL2.
DVL3/DVL1/DVL2 inhibits GSK3B.
GSK3B inhibits CTNNB1.
CTNNB1 activates TCF7/TCF7L2/LEF1.
KIF7 binds SUFU.

Genes:
WNT2B (141488405): wingless-type MMTV integration site family, member 2 [K00182]
WNT2 (141493855): wingless-type MMTV integration site family, member 2 [K00182]
WNT4 (141509017): wingless-type MMTV integration site family, member 4 [K00408]
WNT5B (141493523): wingless-type MMTV integration site family, member 5 [K00444]
WNT6 (141491690): wingless-type MMTV integration site family, member 6 [K00445]
WNT7A (141496147): wingless-type MMTV integration site family, member 7 [K00572]
WNT9A (141495904): wingless-type MMTV integration site family, member 9 [K01064]
WNT9B (141511394): wingless-type MMTV integration site family, member 9 [K01064]
WNT10A (141491689): wingless-type MMTV integration site family, member 10 [K01357]
WNT10B (141511645): wingless-type MMTV integration site family, member 10 [K01357]
WNT11 (141508368): wingless-type MMTV integration site family, member 11 [K01384]
APC (141497764): adenomatosis polyposis coli protein [K02085]
APC2 (141500966): adenomatosis polyposis coli protein [K02085]
CTNNB1 (141494556): catenin beta 1 [K02105]
AXIN1 (141495552): axin 1 [K02157]
BAX (141509889): apoptosis regulator BAX [K02159]
FZD2 (141513960): frizzled 2 [K02235]
FZD3 (141504286): frizzled 3 [K02329]
DVL3 (141489030): segment polarity protein dishevelled [K02353]
DVL1 (141509313): segment polarity protein dishevelled [K02353]
DVL2 (141514538): segment polarity protein dishevelled [K02353]
FZD4 (141508439): frizzled 4 [K02354]
FZD5 (141491011): frizzled 5/8 [K02375]
FZD8 (141492647): frizzled 5/8 [K02375]
FZD6 (141497994): frizzled 6 [K02376]
141494042: LOW QUALITY PROTEIN: frizzled-1-like [K02432]
141494043: LOW QUALITY PROTEIN: frizzled-1-like [K02432]
TCF7 (141506624): transcription factor 7 [K02620]
FZD9 (141488937): frizzled 9/10 [K02842]
FZD10 (141497755): frizzled 9/10 [K02842]
GSK3B (141507171): glycogen synthase kinase 3 beta [K03083; EC 2.7.11.26]
WNT1 (141511644): wingless-type MMTV integration site family, member 1 [K03209]
POLK (141502213): DNA polymerase kappa [K03511; EC 2.7.7.7]
AXIN2 (141514173): axin 2 [K04385]
GADD45G (141500401): growth arrest and DNA-damage-inducible protein [K04402]
GADD45B (141500982): growth arrest and DNA-damage-inducible protein [K04402]
GADD45A (141512352): growth arrest and DNA-damage-inducible protein [K04402]
TP53 (141514581): tumor protein p53 [K04451]
TCF7L2 (141521273): transcription factor 7-like 2 [K04491]
LEF1 (141517576): lymphoid enhancer-binding factor 1 [K04492]
BMP4 (141519019): bone morphogenetic protein 4 [K04662]
PTCH1 (141501261): patched 1 [K06225]
SMO (141492955): smoothened [K06226]
SUFU (141521344): suppressor of fused [K06229]
GLI3 (141496651): zinc finger protein GLI3 [K06230]
HHIP (141517827): hedgehog interacting protein [K06231]
CDKN1A (141523321): cyclin-dependent kinase inhibitor 1A [K06625]
DDB2 (141518514): DNA damage-binding protein 2 [K10140]
PTCH2 (141512555): patched 2 [K11101]
SHH (141493729): sonic hedgehog [K11988]
BAK1 (141523391): Bcl-2 homologous antagonist/killer [K14021]
GLI1 (141511727): zinc finger protein GLI1 [K16797]
KIF7 (141521485): kinesin family member 7 [K18806]
BMP2 (141504458): bone morphogenetic protein 2 [K21283]
141519912: bone morphogenetic protein 2 [K21283]
